Longevity regulating pathway - multiple species - Latimeria chalumnae (coelacanth)
KEGG pathway lcm04213
Organism: Latimeria chalumnae (coelacanth) (Eukaryotes > Animals > Fishes > Coelacanthiformes)
Projected from a reference pathway through KEGG orthologs, so not all of it need apply to this organism.
Class: Organismal Systems > Aging

Aging is a complex process of accumulation of molecular, cellular, and organ damage, leading to loss of function and increased vulnerability to disease and death. Despite the complexity of aging, recent work has shown that dietary restriction (DR) and genetic down-regulation of nutrient-sensing pathways, namely IIS (insulin/insulin-like growth factor signalling) and TOR (target-of- rapamycin) can substantially increase healthy life span of laboratory model organisms. These nutrient signaling pathways are conserved in various organisms. In worms, flies, and mammals, DR reduces signalling through IIS/TOR pathways, deactivating the PI3K/Akt/TOR intracellular signalling cascade and consequently activating the antiaging FOXO family transcription factor(s). In yeast, the effects of DR on life- span extension are associated with reduced activities of the TOR/Sch9 and Ras/PKA pathways and require the serine-threonine kinase Rim15 and transcription factors Gis1 and Msn2/4. These transcription factors (FOXO, DAF-16, Gis1, and Msn2/4) transactivate genes involved in resistance to oxidative stress, energy metabolism, DNA damage repair, glucose metabolism, autophagy and protection of proteins by chaperones.

Interactions and regulation (reference wiring, genes placed by orthology)
Key: -> activation, -| inhibition, => induced expression, =| repressed expression, --- binding, -+- dissociation, ..> indirect effect, -/- lost interaction, ... state change.
IGF1/102365620 [IGF1] -> IGF1RA
IGF1RA -> HRAS group (HRAS, KRAS, NRAS, 102357700 [KRAS])
HRAS group -> PIK3CA group (PIK3CA, PIK3CD, PIK3CB, PIK3R3B, PIK3R1, 102351332 [PIK3CA_B_D])
PIK3CA group -> Phosphatidylinositol-3,4,5-trisphosphate
Phosphatidylinositol-3,4,5-trisphosphate -> AKT3A/AKT2/AKT1
AKT3A/AKT2/AKT1 -> ADCY2B group (ADCY2B, ADCY5, ADCY6A, ADCY7, ADCY8, ADCY9A, 102367170 [ADCY2])
AKT3A/AKT2/AKT1 -| FOXO1A/FOXO3B (phosphorylation)
AKT3A/AKT2/AKT1 -> MTOR/RPTOR/AKT1S1 (phosphorylation)
AKT3A/AKT2/AKT1 -> PRKAA1 group (PRKAA1, PRKAA2, PRKAB2, PRKAB1, PRKAG2, PRKAG1, PRKAG3) (indirect effect)
ADCY2B group -> 3',5'-Cyclic AMP
3',5'-Cyclic AMP -> PRKACBA/102362951 [PKA]
PRKACBA/102362951 [PKA] -| FOXO1A/FOXO3B (phosphorylation)
FOXO1A/FOXO3B => SOD2; CAT; ATG5
PRKAA1 group -| MTOR/RPTOR/AKT1S1
MTOR/RPTOR/AKT1S1 -> RPS6KB1B/102361574 [RPS6KB] (phosphorylation)
IRS1 group (IRS1, IRS2, IRS4, 102367331 [IRS1]) -> PIK3CA group
INS/IGF1/102365620 [IGF1] -> IGF1RA
IGF1RA -> IRS1/102367331 [IRS1]; PIK3CA group
IRS1/102367331 [IRS1] -> PIK3CA group
AKT3A/AKT2/AKT1 -| FOXO3B (phosphorylation)
AKT3A/AKT2/AKT1 -> MTOR/RPTOR (phosphorylation)
FOXO3B => SOD2/SOD1/102352123 [SOD1]; Hsp70 group (Hsp70, HSPA8, CRYABB, HSPB6, 102351854 [HSPA1_6_8], 102353228 [HSPA1_6_8], 102359148 [HSPA1_6_8], 102367553 [HSPA1_6_8])
MTOR/RPTOR -> RPS6KB1B/102361574 [RPS6KB] (phosphorylation)
MTOR/RPTOR -| EIF4EBP2
EIF4EBP2 => SOD2/SOD1/102352123 [SOD1]; Hsp70 group
SIRT1 -> FOXO1A/FOXO3B
PRKAA1 group -| MTOR/RPTOR
HDAC1 -| SIRT1 (indirect effect)
IRS1/102367331 [IRS1] -> PIK3CD group (PIK3CA, PIK3CD, PIK3CB, 102351332 [PIK3CA_B_D])
PIK3CD group -> Phosphatidylinositol-3,4,5-trisphosphate
RPS6KB1B/102361574 [RPS6KB] -| FOXA2/102349924 [FOXA2]
FOXA2/102349924 [FOXA2] => SOD2; CAT
FOXO3B => SOD2; CAT
SIRT1 -> FOXO3B

Genes
PIK3CA (102350948): phosphatidylinositol-4,5-bisphosphate 3-kinase catalytic subunit alpha [K00922; EC 2.7.1.153]
102351332: phosphatidylinositol 4,5-bisphosphate 3-kinase catalytic subunit alpha isoform-like [K00922; EC 2.7.1.153]
PIK3CD (102351622): phosphatidylinositol-4,5-bisphosphate 3-kinase catalytic subunit delta [K00922; EC 2.7.1.153]
PIK3CB (102359335): phosphatidylinositol-4,5-bisphosphate 3-kinase catalytic subunit beta [K00922; EC 2.7.1.153]
PIK3R3B (102348007): phosphatidylinositol 3-kinase regulatory subunit gamma [K02649]
PIK3R1 (102353218): phosphoinositide-3-kinase regulatory subunit 1 [K02649]
HRAS (102355427): HRas proto-oncogene, GTPase [K02833]
102351854: heat shock 70 kDa protein 1-like [K03283]
102353228: heat shock cognate 71 kDa protein-like [K03283]
Hsp70 (102357450): heat shock cognate 71 kDa protein-like [K03283]
102359148: heat shock 70 kDa protein [K03283]
HSPA8 (102364156): heat shock protein family A (Hsp70) member 8 [K03283]
102367553: heat shock cognate 71 kDa protein [K03283]
CLPB (102361298): ATP-dependent Clp protease ATP-binding subunit ClpB [K03695]
CAT (102347899): catalase [K03781; EC 1.11.1.6]
PRKACBA (102359855): protein kinase cAMP-activated catalytic subunit beta [K04345; EC 2.7.11.11]
102362951: cAMP-dependent protein kinase catalytic subunit alpha [K04345; EC 2.7.11.11]
AKT3A (102346546): AKT serine/threonine kinase 3 [K04456; EC 2.7.11.1]
AKT2 (102359272): AKT serine/threonine kinase 2 [K04456; EC 2.7.11.1]
AKT1 (102359797): AKT serine/threonine kinase 1 [K04456; EC 2.7.11.1]
INS (102348278): insulin [K04526]
SOD2 (102351325): superoxide dismutase, Fe-Mn family [K04564; EC 1.15.1.1]
102352123: superoxide dismutase, Cu-Zn family [K04565; EC 1.15.1.1]
SOD1 (102353298): superoxide dismutase, Cu-Zn family [K04565; EC 1.15.1.1]
RPS6KB1B (102353676): ribosomal protein S6 kinase B1 [K04688; EC 2.7.11.1]
102361574: ribosomal protein S6 kinase beta-1-like [K04688; EC 2.7.11.1]
IGF1RA (102367342): insulin like growth factor 1 receptor [K05087; EC 2.7.10.1]
IGF1 (102361051): insulin like growth factor 1 [K05459]
102365620: insulin-like growth factor I [K05459]
HDAC1 (102364559): histone deacetylase 1 [K06067; EC 3.5.1.98]
IRS2 (102364884): insulin receptor substrate 2 [K07187]
IRS4 (102366705): insulin receptor substrate 4 [K07187]
PRKAA1 (102349521): protein kinase AMP-activated catalytic subunit alpha 1 [K07198; EC 2.7.11.31]
PRKAA2 (102365637): protein kinase AMP-activated catalytic subunit alpha 2 [K07198; EC 2.7.11.31]
PRKAB2 (102345693): protein kinase AMP-activated non-catalytic subunit beta 2 [K07199]
PRKAB1 (102350587): protein kinase AMP-activated non-catalytic subunit beta 1 [K07199]
PRKAG2 (102345950): protein kinase AMP-activated non-catalytic subunit gamma 2 [K07200]
PRKAG1 (102348610): protein kinase AMP-activated non-catalytic subunit gamma 1 [K07200]
PRKAG3 (102366003): protein kinase AMP-activated non-catalytic subunit gamma 3 [K07200]
FOXO1A (102347273): forkhead box O1 [K07201]
MTOR (102360124): mechanistic target of rapamycin [K07203; EC 2.7.11.1]
RPTOR (102347131): regulatory associated protein of MTOR complex 1 [K07204]
KRAS (102352473): KRAS proto-oncogene, GTPase [K07827]
102357700: GTPase HRas-like [K07827]
NRAS (102361045): neuroblastoma RAS viral oncogene homolog [K07828]
102349924: forkhead box protein A2-like [K08035]
FOXA2 (102350308): forkhead box A2 [K08035]
ADCY2B (102365947): adenylate cyclase 2 [K08042; EC 4.6.1.1]
102367170: adenylate cyclase 2 [K08042; EC 4.6.1.1]
ADCY5 (102353581): adenylate cyclase 5 [K08045; EC 4.6.1.1]
ADCY6A (102366154): adenylate cyclase 6 [K08046; EC 4.6.1.1]
ADCY7 (102351065): adenylate cyclase 7 [K08047; EC 4.6.1.1]
ADCY8 (102346737): adenylate cyclase 8 [K08048; EC 4.6.1.1]
ADCY9A (102363182): adenylate cyclase 9 [K08049; EC 4.6.1.1]
ATG5 (102349106): autophagy related 5 [K08339]
FOXO3B (102359675): forkhead box O3 [K09408]
CRYABB (102364930): crystallin alpha B [K09542]
HSPB6 (106704085): heat shock protein family B (small) member 6 [K09542]
SIRT1 (102348704): sirtuin 1 [K11411; EC 2.3.1.286]
IRS1 (102366510): insulin receptor substrate 1 [K16172]
102367331: insulin receptor substrate 1-B-like [K16172]
AKT1S1 (102354837): AKT1 substrate 1 [K16184]
EIF4EBP2 (102364089): eukaryotic translation initiation factor 4E binding protein 2 [K18644]
